EMBL GEMs Spiroplasma turonicum Tab4c: Purine and Pyrimidine Biosynthesis
Organism: Spiroplasma turonicum Tab4c
24 reactions and 20 genes.
The model file names no subsystems; reactions are grouped by the subsystem or pathway that their identifiers have in BiGG, VMH, KEGG or MetaCyc, so a group may be only a fragment of its pathway.

reaction | equation | compartment | EC | gene rule | PMID
AIRC3: Phosphoribosylaminoimidazole carboxylase (mutase rxn) | 5-amino-1-(5-phospho-D-ribosyl)imidazole-4-carboxylate <=> 5-phosphoribosyl-5-carboxyaminoimidazole | cytosol | 5.4.99.18 | WP_075048929.1 | -
ASPCT: Aspartate carbamoyltransferase | L-Aspartate + Carbamoyl phosphate => N-Carbamoyl-L-aspartate + H+ + Phosphate | cytosol | 2.1.3.2 | WP_075048597.1 | -
DHORTS: Dihydroorotase | (S)-Dihydroorotate + H2O <=> N-Carbamoyl-L-aspartate + H+ | cytosol | 3.5.2.3 | WP_075048596.1 | -
CTPS2: CTP synthase (glutamine) | ATP + L-Glutamine + H2O + UTP => ADP + CTP + L-Glutamate + 2 H+ + Phosphate | cytosol | 6.3.4.2 | WP_075048854.1 | -
DHORDi: Dihydoorotic acid dehydrogenase  irreversible | (S)-Dihydroorotate + O2 => Hydrogen peroxide + Orotate | cytosol | 1.3.99.11 | - | -
ORPT: Orotate phosphoribosyltransferase | Orotidine 5'-phosphate + Diphosphate <=> Orotate + 5-Phospho-alpha-D-ribose 1-diphosphate | cytosol | 2.4.2.10 | WP_075048592.1 | -
GLUPRT: Glutamine phosphoribosyldiphosphate amidotransferase | L-Glutamine + H2O + 5-Phospho-alpha-D-ribose 1-diphosphate => L-Glutamate + Diphosphate + 5-Phospho-beta-D-ribosylamine | cytosol | 2.4.2.14 | WP_075048795.1 | -
PRAGSr: Phosphoribosylglycinamide synthase | ATP + Glycine + 5-Phospho-beta-D-ribosylamine <=> ADP + N1-(5-Phospho-D-ribosyl)glycinamide + H+ + Phosphate | cytosol | 6.3.4.13 | WP_075048791.1 | -
GARFT: Phosphoribosylglycinamide formyltransferase | 10-Formyltetrahydrofolate + N1-(5-Phospho-D-ribosyl)glycinamide <=> N2-Formyl-N1-(5-phospho-D-ribosyl)glycinamide + H+ + 5,6,7,8-Tetrahydrofolate | cytosol | 2.1.2.2 | WP_075048793.1 | -
PRFGS: Phosphoribosylformylglycinamidine synthase | ATP + N2-Formyl-N1-(5-phospho-D-ribosyl)glycinamide + L-Glutamine + H2O => ADP + 2-(Formamido)-N1-(5-phospho-D-ribosyl)acetamidine + L-Glutamate + H+ + Phosphate | cytosol | 6.3.5.3 | WP_075048797.1 | -
PRAIS: Phosphoribosylaminoimidazole synthase | ATP + 2-(Formamido)-N1-(5-phospho-D-ribosyl)acetamidine => ADP + 5-amino-1-(5-phospho-D-ribosyl)imidazole + 2 H+ + Phosphate | cytosol | 6.3.3.1 | WP_075048794.1 | -
AIRC2: Phosphoribosylaminoimidazole carboxylase | 5-amino-1-(5-phospho-D-ribosyl)imidazole + ATP + Bicarbonate => 5-phosphoribosyl-5-carboxyaminoimidazole + ADP + H+ + Phosphate | cytosol | 6.3.4.18 | WP_075048798.1 | -
AICART: Phosphoribosylaminoimidazolecarboxamide formyltransferase | 10-Formyltetrahydrofolate + 5-Amino-1-(5-Phospho-D-ribosyl)imidazole-4-carboxamide <=> 5-Formamido-1-(5-phospho-D-ribosyl)imidazole-4-carboxamide + 5,6,7,8-Tetrahydrofolate | cytosol | 2.1.2.3 | WP_075048792.1 | -
IMPC: IMP cyclohydrolase | H2O + IMP <=> 5-Formamido-1-(5-phospho-D-ribosyl)imidazole-4-carboxamide | cytosol | 3.5.4.10 | WP_075048792.1 | -
OMPDC: Orotidine-5'-phosphate decarboxylase | H+ + Orotidine 5'-phosphate => CO2 + UMP | cytosol | 4.1.1.23 | WP_075048593.1 | -
PRASCSi: Phosphoribosylaminoimidazolesuccinocarboxamide synthase | 5-amino-1-(5-phospho-D-ribosyl)imidazole-4-carboxylate + L-Aspartate + ATP => (S)-2-[5-Amino-1-(5-phospho-D-ribosyl)imidazole-4-carboxamido]succinate + ADP + H+ + Phosphate | cytosol | 6.3.2.6 | WP_082236209.1 | -
ADSL2r: Adenylosuccinate lyase | (S)-2-[5-Amino-1-(5-phospho-D-ribosyl)imidazole-4-carboxamido]succinate <=> 5-Amino-1-(5-Phospho-D-ribosyl)imidazole-4-carboxamide + Fumarate | cytosol | 4.3.2.2 | WP_075048870.1 | -
ADSL1r: Adenylsuccinate lyase | N6-(1,2-Dicarboxyethyl)-AMP <=> AMP + Fumarate | cytosol | 4.3.2.2 | WP_075048870.1 | -
ADSS: Adenylosuccinate synthase | L-Aspartate + GTP + IMP => N6-(1,2-Dicarboxyethyl)-AMP + GDP + 2 H+ + Phosphate | cytosol | 6.3.4.4 | WP_075048871.1 | -
GK2: Guanylate kinase  GMPdATP | DATP + GMP <=> DADP + GDP | cytosol | 2.7.4.8 | WP_075048029.1 | -
GMPR: GMP reductase | GMP + 2 H+ + Nicotinamide adenine dinucleotide phosphate - reduced => IMP + Nicotinamide adenine dinucleotide phosphate + Ammonium | cytosol | 1.7.1.7 | WP_075048221.1 | -
IMPD: IMP dehydrogenase | H2O + IMP + Nicotinamide adenine dinucleotide => H+ + Nicotinamide adenine dinucleotide - reduced + Xanthosine 5'-phosphate | cytosol | 1.1.1.205 | WP_075047961.1 | -
GMPS: GMP synthase | ATP + Ammonium + Xanthosine 5'-phosphate => AMP + GMP + 2 H+ + Diphosphate | cytosol | 6.3.5.2 | WP_075048898.1 | -
GMPS2: GMP synthase | ATP + L-Glutamine + H2O + Xanthosine 5'-phosphate => AMP + L-Glutamate + GMP + 2 H+ + Diphosphate | cytosol | 6.3.5.2 | WP_075048898.1 | -

Genes: WP_075048870.1, WP_075048871.1, WP_075048792.1, WP_075048798.1, WP_075048929.1, WP_075048597.1, WP_075048854.1, WP_075048596.1, WP_075048793.1, WP_075048029.1, WP_075048795.1, WP_075048221.1, WP_075048898.1, WP_075047961.1, WP_075048593.1, WP_075048592.1, WP_075048791.1, WP_075048794.1, WP_082236209.1, WP_075048797.1